MapMan bin: Cell cycle organisation > mitosis and meiosis > meiotic recombination > DNA strand exchange
Species: Capsicum annuum
Database: MapMan bin assignment (PLAZA 5.0)
Identifier: 13.3.5.4
Parent bin: Cell cycle organisation > mitosis and meiosis > meiotic recombination
Child terms with annotated genes: Cell cycle organisation > mitosis and meiosis > meiotic recombination > DNA strand exchange > recombinase (DMC1) (1); Cell cycle organisation > mitosis and meiosis > meiotic recombination > DNA strand exchange > DMC1-recruitment protein (BRCA2) (2); Cell cycle organisation > mitosis and meiosis > meiotic recombination > DNA strand exchange > RAD51c-XRCC3 accessory DSB repair heterodimer (2); Cell cycle organisation > mitosis and meiosis > meiotic recombination > DNA strand exchange > RPA presynaptic filament assembly factor complex (7); Cell cycle organisation > mitosis and meiosis > meiotic recombination > DNA strand exchange > HOP2-MND1 presynaptic filament stabilization complex (7)

Cell cycle organisation > mitosis and meiosis > meiotic recombination > DNA strand exchange > recombinase (DMC1) (1):
CAN.G1435.9

Cell cycle organisation > mitosis and meiosis > meiotic recombination > DNA strand exchange > DMC1-recruitment protein (BRCA2) (2):
CAN.G989.4, CAN.G989.5

Cell cycle organisation > mitosis and meiosis > meiotic recombination > DNA strand exchange > RAD51c-XRCC3 accessory DSB repair heterodimer (2):
CAN.G1081.7, CAN.G295.12

Cell cycle organisation > mitosis and meiosis > meiotic recombination > DNA strand exchange > RPA presynaptic filament assembly factor complex (7):
CAN.G148.16, CAN.G1427.10, CAN.G397.61, CAN.G128.111, CAN.G674.8, CAN.G308.33, CAN.G1228.20

Cell cycle organisation > mitosis and meiosis > meiotic recombination > DNA strand exchange > HOP2-MND1 presynaptic filament stabilization complex (7):
- CAN.G1241.4
- CAN.G1241.6
- CAN.G3484.1
- CAN.G4329.1
- CAN.G656.28
- CAN.G706.23
- CAN.G884.17
